One subsystem of EMBL GEMs Pseudomonas borbori DSM 17834, a genome-scale metabolic model of Pseudomonas borbori DSM 17834: 3 reactions and 5 genes.
The model file names no subsystems; reactions are grouped by the subsystem or pathway that their identifiers have in BiGG, VMH, KEGG or MetaCyc, so a group may be only a fragment of its pathway.

reaction | equation | compartment | EC | gene rule | PMID
Choline dehydrogenase | Choline + Nicotinamide adenine dinucleotide → Betaine aldehyde + H+ + Nicotinamide adenine dinucleotide - reduced | cytosol | 1.1.1.1 | WP_090500741.1 or WP_090501942.1 or WP_090505925.1 | -
D amino acid oxidase | D-Alanine + H2O + O2 → Hydrogen peroxide + Ammonium + Pyruvate | cytosol | 1.4.3.3 | WP_090502124.1 | -
G glutamyltransferase | L-Alanine + Reduced glutathione → Cys-Gly + 5 L Glutamyl L alanine | cytosol | 2.3.2.2 | WP_090500082.1 | -

Subsystem: Other Amino Acid Metabolism